Organism: Homo sapiens

Components:
1. WDPCP (WD repeat-containing and planar cell polarity effector protein fritz homolog, UniProt O95876)
2. OSBPL9 (Oxysterol-binding protein-related protein 9, UniProt Q96SU4)
3. FUZ (Protein fuzzy homolog, UniProt Q9BT04)
4. OSBPL11 (Oxysterol-binding protein-related protein 11, UniProt Q9BXB4)

hu.MAP: huMAP3_08937.1
Evidence: machine learning method evidence used in automatic assertion (ECO:0008004)

Complex: Predicted complex FUZ-OSBPL11-OSBPL9-WDPCP
Complex Portal accession: CPX-20179